CTP biosynthesis via salvage pathway in Paucilactobacillus wasatchensis

Class: Pyrimidine metabolism. Proteins placed by automatic annotation (unreviewed entries).

Sub-pathway: CTP from cytidine
Step 1 of 3: uridine/cytidine kinase (EC 2.7.1.48). Genes: udk (WDC_0307, A0A0D1A8I2)
  cytidine + ATP = CMP + ADP + H(+) [RHEA:24674]
  uridine + ATP = UMP + ADP + H(+) [RHEA:16825]
